KDO(2)-lipid A biosynthesis in Paucidesulfovibrio gracilis DSM 16080

Class: Glycolipid biosynthesis. Proteins placed by automatic annotation (unreviewed entries).

Other members. Genes: acpP (SAMN02745704_00389, A0A1T4W5D4)
